Organism: Acer truncatum
Source: MapMan bin assignment (PLAZA 5.0)

Genes assigned to this bin (2):
- Atru.chr4.2334
- Atru.chr4.2332

MapMan bin: Cell cycle organisation > mitosis and meiosis > meiotic recombination > DNA strand exchange > recombinase (DMC1)
Identifier: 13.3.5.4.1
Parent bin: Cell cycle organisation > mitosis and meiosis > meiotic recombination > DNA strand exchange
